MapMan bin: Phytohormone action > cytokinin > biosynthesis
Species: Chlamydomonas reinhardtii
Database: MapMan bin assignment (PLAZA 5.0)
Identifier: 11.4.1
Parent bin: Phytohormone action > cytokinin
Child terms with annotated genes: Phytohormone action > cytokinin > biosynthesis > cytokinin phosphoribohydrolase (1)

Phytohormone action > cytokinin > biosynthesis > cytokinin phosphoribohydrolase (1):
- CHLRE_07g340900v5 (uncharacterized protein)
